One subsystem of EMBL GEMs Polynucleobacter cosmopolitanus MWH MoIso2, a genome-scale metabolic model of Polynucleobacter cosmopolitanus MWH MoIso2: 5 reactions and 6 genes.
The model file names no subsystems; reactions are grouped by the subsystem or pathway that their identifiers have in BiGG, VMH, KEGG or MetaCyc, so a group may be only a fragment of its pathway.

1. Isocitrate lyase, EC 4.1.3.1
   Isocitrate → Glyoxylate + Succinate  (cytosol)
   Genes: WP_089516524.1

2. Malic enzyme (NADP), EC 1.1.1.40
   L-Malate + Nicotinamide adenine dinucleotide phosphate → CO2 + Nicotinamide adenine dinucleotide phosphate - reduced + Pyruvate  (cytosol)
   Genes: WP_089515186.1

3. Inorganic diphosphatase, EC 3.6.1.1
   H2O + Diphosphate → H+ + 2 Phosphate  (cytosol)
   Genes: WP_089516182.1 or WP_089516405.1 or WP_089516568.1

4. Inorganic triphosphatase, EC 3.6.1.25
   H2O + Inorganic triphosphate → H+ + Phosphate + Diphosphate  (cytosol)
   Genes: WP_089516182.1 or WP_089516568.1

5. Phosphoenolpyruvate carboxykinase, EC 4.1.1.49
   ATP + Oxaloacetate → ADP + CO2 + Phosphoenolpyruvate  (cytosol)
   Genes: WP_089514940.1

Subsystem: Anaplerotic Reactions